Biosynthesis of aspirin-triggered D-series resolvins

Organism: Mus musculus
Source: Reactome R-MMU-9020265; GO: long-chain fatty acid biosynthetic process (GO:0042759)

Inferred computationally, by protein orthology, from the curated human pathway; names of forms and residue numbers follow that pathway's proteins.

PMID: 25359497, 20708099

Parent pathway: Biosynthesis of DHA-derived SPMs

Steps in order:

Step 1. GPX4-2 reduces 17(R)-Hp-DHA to 17(R)-HDHA
Inputs: 2 GSH + 17(R)-Hp-DHA
Outputs: H2O + GSSG + 17(R)-HDHA
Takes place in: cytosol
Catalysed by: GPX4-2, phospholipid-hydroperoxide glutathione peroxidase activity (EC 1.11.1.12)
Where:
  GSH = glutathionate(1-)
  17(R)-Hp-DHA = (4Z,7Z,10Z,13Z,15E,17R,19Z)-17-hydroperoxydocosahexaenoic acid
  GSSG = glutathione disulfide(2-)
  17(R)-HDHA = 17(R)-HDoHE(1-)
PMID: 20436486, 8605014, 23201771, 24170573
Follows, from another pathway: Ac-PTGS2 dimer oxidises DHA to 17(R)-Hp-DHA (in Biosynthesis of DHA-derived SPMs)
Next: step 2, step 5

Step 2. ALOX5 oxidises 17(R)-HDHA to 7(S)-Hp-17(R)-HDHA
Inputs: O2 + 17(R)-HDHA
Outputs: 7(S)-Hp-17(R)-HDHA
Takes place in: cytosol
Catalysed by: ALOX5(1-674), oxidoreductase activity, acting on single donors with incorporation of molecular oxygen (EC 1.13)
Where:
  7(S)-Hp-17(R)-HDHA = 7(S)-hydroperoxy-17(R)-hydroxydocosahexaenoic acid
PMID: 12391014
Next: step 3

Step 3. ALOX5 dehydrogenates 7(S)-Hp-17R-HDHA to 7S(8)-epoxy-17R-HDHA
Inputs: 7(S)-Hp-17(R)-HDHA + NADP+
Outputs: NADPH + 7S(8)-epoxy-17(R)-HDHA
Takes place in: cytosol
Catalysed by: ALOX5(1-674), oxidoreductase activity, acting on single donors with incorporation of molecular oxygen (EC 1.13)
Where:
  7S(8)-epoxy-17(R)-HDHA = 7S,8S-epoxy-17R-hydroxydocosahexaenoic acid
PMID: 12391014, 6322165
Next: step 4

Step 4. LTA4H:Zn2+ hydrolyses 7S(8)-epoxy-17(R)-HDHA to AT-RvD1 or AT-RvD2
Inputs: H2O + 7S(8)-epoxy-17(R)-HDHA
Outputs: AT-RvD1, AT-RvD2
Takes place in: cytosol
Catalysed by: LTA4H:Zn2+, epoxide hydrolase activity (EC 3.3.2.10)
Where:
  AT-RvD1, AT-RvD2 = any of AT-RvD1, AT-RvD2
  AT-RvD1 = aspirin-triggered resolvin D1
  AT-RvD2 = aspirin-triggered resolvin D2
  LTA4H:Zn2+ = complex of Zn2+, LTA4H
PMID: 12391014, 2995393, 17244615, 18437155, 19865173

Step 5. ALOX5 oxidises 17(R)-HDHA to 4(S)-Hp-17(R)-HDHA
Inputs: O2 + 17(R)-HDHA
Outputs: 4(S)-Hp-17(R)-HDHA
Takes place in: cytosol
Catalysed by: ALOX5(1-674), oxidoreductase activity, acting on single donors with incorporation of molecular oxygen (EC 1.13)
Where:
  4(S)-Hp-17(R)-HDHA = 4(S)-hydroperoxy-17(R)-hydroxydocosahexaenoic acid
PMID: 12391014
Next: step 6

Step 6. ALOX5 dehydrogenates 4(S)-Hp-17(R)-HDHA to 4S(5)-epoxy-17(R)-HDHA
Inputs: 4(S)-Hp-17(R)-HDHA + NADP+
Outputs: NADPH + 4S(5)-epoxy-17(R)-HDHA
Takes place in: cytosol
Catalysed by: ALOX5(1-674), oxidoreductase activity, acting on single donors with incorporation of molecular oxygen (EC 1.13)
Where:
  4S(5)-epoxy-17(R)-HDHA = 4S(5)-epoxy-17R-hydroxydocosahexaenoic acid
PMID: 12391014, 6322165
Next: step 7

Step 7. LTA4H:Zn2+ hydrolyses 4S(5)-epoxy-17(R)-HDHA to AT-RvD3 or AT-RvD4
Inputs: 4S(5)-epoxy-17(R)-HDHA + H2O
Outputs: AT-RvD3, AT-RvD4
Takes place in: cytosol
Catalysed by: LTA4H:Zn2+, epoxide hydrolase activity (EC 3.3.2.10)
Where:
  AT-RvD3, AT-RvD4 = any of AT-RvD3, AT-RvD4
  AT-RvD3 = aspirin-triggered resolvin D3
  AT-RvD4 = aspirin-triggered resolvin D4
PMID: 12391014, 2995393, 26743932, 28980694, 18437155, 23438748

Participating genes (3): Alox5, Gpx4, Lta4h